A KEGG organism pathway
Organism: Grimontia hollisae (Prokaryotes > Bacteria > other Gammaproteobacteria > Grimontia)
The steps and any description are KEGG's general ones. This genome's genes are matched to them by orthology.

Interactions and regulation (reference wiring, genes placed by orthology)
* Orthophosphate is linked to the complex of pstB/AL542_17990 [pstB]/AL542_04065 [pstB] + pstA + pstC/AL542_06425 [pstC] + AL542_17975 [pstS]/AL542_04080 [pstS]/AL542_06445 [pstS] (relation type not given).
* Tungstate is linked to the complex of AL542_04290 [tupC] + AL542_04285 [tupB] + AL542_04280 [tupA] (relation type not given).
* Orthophosphoric monoester is linked to the complex of phnC + phnE + phnD (relation type not given).
* Capsular polysaccharide is linked to the complex of AL542_17470 [kpsM] + AL542_17465 [kpsT] + AL542_17460 [kpsE] (relation type not given).
* Spermidine/Putrescine is linked to the complex of AL542_16715 [potA] + AL542_16710 [potB] + AL542_16705 [potC] + potD/AL542_15115 [potD] (relation type not given).
* Thiamine is linked to the complex of thiQ + thiP + AL542_11720 [thiB] (relation type not given).
* Fe3+ is linked to the complex of AL542_17730 [afuC]/AL542_07295 [afuC] + AL542_17725 [afuB]/AL542_07300 [afuB] + AL542_07305 [afuA]/AL542_17720 [afuA] (relation type not given).
* Molybdate is linked to the complex of modC + modB + modA (relation type not given).
* L-Amino acid is linked to the complex of AL542_15475 [aapP] + AL542_15480 [aapM] + AL542_15485 [aapQ] + AL542_15490 [aapJ] (relation type not given).
* Lipoprotein is linked to the complex of lolD + AL542_16130 [lolC_E_F]/AL542_16140 [lolC_E_F] (relation type not given).
* L-Arginine/L-Ornithine is linked to the complex of AL542_13790 [aotP] + AL542_13800 [aotQ] + AL542_13805 [aotM] + AL542_13795 [aotJ] (relation type not given).
* S-Methyl-L-cysteine is linked to the complex of AL542_01015 [yxeO] + AL542_01010 [yxeN] + AL542_01005 [yxeM] (relation type not given).
* Lipopolysaccharide is linked to the complex of lptB + AL542_12080 [lptG] + lptF (relation type not given).
* Heme is linked to the complex of AL542_05270 [ccmA] + ccmB + AL542_05260 [ccmC] (relation type not given).
* Maltose/Maltodextrin is linked to AL542_00095 [malK]/AL542_03480 [msmX]/AL542_06620 [msmX] (relation type not given).
* Betaine/Choline/L-Proline is linked to the complex of AL542_02405 [proV] + AL542_02400 [proW] + AL542_02395 [proX]/AL542_00660 [proX] (relation type not given).
* Galactose oligosaccharide/Cyclomaltodextrin/Maltodextrin is linked to AL542_00095 [malK]/AL542_03480 [msmX]/AL542_06620 [msmX] (relation type not given).
* Melibiose/Raffinose/Isomaltotriose is linked to AL542_03480 [msmX]/AL542_06620 [msmX] (relation type not given).
* Mannitol/D-Sorbitol is linked to AL542_00095 [malK]/AL542_03480 [msmX]/AL542_06620 [msmX] (relation type not given).
* D-Methionine is linked to the complex of metN + AL542_13665 [metI] + metQ (relation type not given).
* Urea is linked to the complex of urtE + urtD + urtC + urtB + urtA (relation type not given).
* Sucrose/Maltose/alpha,alpha-Trehalose is linked to AL542_03480 [msmX]/AL542_06620 [msmX] (relation type not given).
* Oligopeptide is linked to the complex of AL542_14485 [oppF] + oppD + AL542_14475 [oppC] + AL542_14470 [oppB] + AL542_14465 [oppA] (relation type not given).
* Dipeptide/Heme/5-Aminolevulinate is linked to the complex of dppF + AL542_09375 [dppD] + AL542_09380 [dppC] + AL542_09385 [dppB] + AL542_09390 [dppA] (relation type not given).
* alpha,alpha-Trehalose/Maltose is linked to the complex of AL542_00095 [malK] + AL542_00105 [thuG] + AL542_00110 [thuF] + AL542_00115 [thuE] (relation type not given).
* Cellobiose is linked to AL542_03480 [msmX]/AL542_06620 [msmX] (relation type not given).
* alpha-1,5-L-Arabinobiose/alpha-1,5-L-Arabinotriose/alpha-1,5-L-Arabinotetraose is linked to AL542_03480 [msmX]/AL542_06620 [msmX] (relation type not given).
* Chitobiose is linked to AL542_03480 [msmX]/AL542_06620 [msmX] (relation type not given).
* Phospholipid is linked to the complex of AL542_07630 [mlaF] + AL542_07625 [mlaE] + AL542_07615 [mlaC] + mlaD + AL542_07610 [mlaB] (relation type not given).
* Vitamin B12 is linked to the complex of AL542_17245 [btuD] + AL542_17250 [btuC] + AL542_12245 [btuF] (relation type not given).
* Fe(III)hydroxamate is linked to the complex of AL542_16560 [fhuD] + AL542_16555 [fhuB] + AL542_16565 [fhuC] (relation type not given).
* D-Glucose/D-Mannose is linked to the complex of AL542_03480 [msmX]/AL542_06620 [msmX] + AL542_06625 [gtsC] + AL542_06630 [gtsB] + AL542_17690 [gtsA]/AL542_06635 [gtsA] (relation type not given).
* Adenosine/Inosine/Uridine is linked to AL542_15400 [bmpA] (relation type not given).
* Zinc cation is linked to the complex of AL542_04430 [znuC] + AL542_04435 [znuB] + AL542_04425 [znuA] (relation type not given).
* AI-2/D-Ribose/D-Xylose is linked to the complex of AL542_02375 [rbsA] group (AL542_02375 [rbsA], AL542_03375 [rbsA], AL542_13940 [rbsA], AL542_16485 [rbsA]) + AL542_02370 [rbsC] group (AL542_02370 [rbsC], AL542_16475 [rbsC], AL542_16480 [rbsC], AL542_13945 [rbsC], AL542_13950 [rbsC], AL542_03380 [rbsC]) + AL542_02365 [rbsB]/AL542_16470 [rbsB]/AL542_13955 [rbsB] (relation type not given).
* Biotin is linked to AL542_17920 [ecfT] (relation type not given).
* Glycerol is linked to the complex of AL542_00470 [glpS] + AL542_00455 [glpQ] + AL542_00460 [glpP] + AL542_00445 [glpV] + AL542_00465 [glpT] (relation type not given).

Genes
* AL542_04280: tungsten ABC transporter substrate-binding protein [K05772]
* AL542_04285: ABC transporter permease [K05773]
* AL542_04290: ABC transporter ATP-binding protein [K06857; EC 7.3.2.6]
* modA (AL542_01635): molybdate ABC transporter substrate-binding protein [K02020]
* modB (AL542_01640): molybdate ABC transporter permease subunit [K02018]
* modC (AL542_01645): molybdenum ABC transporter ATP-binding protein ModC [K02017; EC 7.3.2.5]
* AL542_07305: iron ABC transporter substrate-binding protein [K02012]
* AL542_17720: ABC transporter substrate-binding protein [K02012]
* AL542_17725: iron ABC transporter permease [K02011]
* AL542_07300: iron ABC transporter permease [K02011]
* AL542_17730: ABC transporter ATP-binding protein [K02010; EC 7.2.2.7]
* AL542_07295: ABC transporter ATP-binding protein [K02010; EC 7.2.2.7]
* AL542_11720: thiamine ABC transporter substrate binding subunit [K02064]
* thiP (AL542_11715): thiamine/thiamine pyrophosphate ABC transporter, permease protein [K02063]
* thiQ (AL542_11710): thiamine ABC transporter ATP-binding protein [K02062; EC 7.6.2.15]
* potD (AL542_02730): spermidine/putrescine ABC transporter substrate-binding protein PotD [K11069]
* potD (AL542_16700): spermidine/putrescine ABC transporter substrate-binding protein PotD [K11069]
* AL542_15115: spermidine/putrescine ABC transporter substrate-binding protein [K11069]
* AL542_16705: spermidine/putrescine ABC transporter permease PotC [K11070]
* AL542_16710: spermidine/putrescine ABC transporter permease PotB [K11071]
* AL542_16715: spermidine/putrescine ABC transporter ATP-binding protein PotA [K11072; EC 7.6.2.11]
* AL542_02395: ABC transporter substrate-binding protein [K02002]
* AL542_00660: ABC transporter substrate-binding protein [K02002]
* AL542_02400: ABC transporter permease [K02001]
* AL542_02405: glycine betaine/L-proline ABC transporter ATP-binding protein [K02000; EC 7.6.2.9]
* AL542_00095: ABC transporter ATP-binding protein [K10111; EC 7.5.2.-]
* AL542_03480: ABC transporter ATP-binding protein [K10112; EC 7.5.2.-]
* AL542_06620: ABC transporter ATP-binding protein [K10112; EC 7.5.2.-]
* AL542_00115: ABC transporter substrate-binding protein [K10236]
* AL542_00110: sugar ABC transporter permease [K10237]
* AL542_00105: carbohydrate ABC transporter permease [K10238]
* AL542_07615: phospholipid-binding protein MlaC [K07323]
* mlaD (AL542_07620): outer membrane lipid asymmetry maintenance protein MlaD [K02067]
* AL542_07625: ABC transporter permease [K02066]
* AL542_07610: STAS domain-containing protein [K07122]
* AL542_07630: phospholipid ABC transporter ATP-binding protein MlaF [K02065]
* AL542_15400: BMP family ABC transporter substrate-binding protein [K07335]
* AL542_17690: carbohydrate ABC transporter substrate-binding protein [K17315]
* AL542_06635: carbohydrate ABC transporter substrate-binding protein [K17315]
* AL542_06630: sugar ABC transporter permease [K17316]
* AL542_06625: carbohydrate ABC transporter permease [K17317]
* AL542_02365: ribose ABC transporter substrate-binding protein RbsB [K10439]
* AL542_16470: sugar transporter [K10439]
* AL542_13955: sugar-binding periplasmatic protein [K10439]
* AL542_02370: ribose ABC transporter permease [K10440]
* AL542_16475: ABC transporter permease [K10440]
* AL542_16480: ABC transporter permease [K10440]
* AL542_13945: ABC transporter permease [K10440]
* AL542_13950: ribose ABC transporter permease [K10440]
* AL542_03380: ABC transporter permease [K10440]
* AL542_02375: ribose ABC transporter ATP-binding protein RbsA [K10441; EC 7.5.2.7]
* AL542_03375: sugar ABC transporter ATP-binding protein [K10441; EC 7.5.2.7]
* AL542_13940: sugar ABC transporter ATP-binding protein [K10441; EC 7.5.2.7]
* AL542_16485: D-xylose ABC transporter ATP-binding protein [K10441; EC 7.5.2.7]
* AL542_02380: D-ribose pyranase [K06726; EC 5.4.99.62]
* AL542_00445: carbohydrate ABC transporter substrate-binding protein [K17321]
* AL542_00460: sugar ABC transporter permease [K17322]
* AL542_00455: carbohydrate ABC transporter permease [K17323]
* AL542_00470: ABC transporter ATP-binding protein [K17324]
* AL542_00465: ABC transporter ATP-binding protein [K17325]
* AL542_17975: phosphate ABC transporter substrate-binding protein [K02040]
* AL542_04080: phosphate ABC transporter substrate-binding protein [K02040]
* AL542_06445: phosphate ABC transporter substrate-binding protein [K02040]
* pstC (AL542_17980): phosphate ABC transporter permease subunit PstC [K02037]
* pstC (AL542_04075): phosphate ABC transporter permease subunit PstC [K02037]
* AL542_06425: phosphate ABC transporter permease [K02037]
* pstA (AL542_17985): phosphate ABC transporter, permease protein PstA [K02038]
* pstA (AL542_04070): phosphate ABC transporter, permease protein PstA [K02038]
* pstA (AL542_06420): phosphate ABC transporter, permease protein PstA [K02038]
* AL542_17990: phosphate ABC transporter ATP-binding protein [K02036; EC 7.3.2.1]
* AL542_04065: phosphate ABC transporter ATP-binding protein [K02036; EC 7.3.2.1]
* pstB (AL542_06415): phosphate ABC transporter ATP-binding protein [K02036; EC 7.3.2.1]
* phnD (AL542_01185): phosphonate ABC transporter substrate-binding protein [K02044]
* phnE (AL542_01190): phosphonate ABC transporter, permease protein PhnE [K02042]
* phnC (AL542_01180): phosphonate ABC transporter ATP-binding protein [K02041; EC 7.3.2.2]
* AL542_15490: amino acid ABC transporter substrate-binding protein [K09969]
* AL542_15485: amino acid ABC transporter permease [K09970]
* AL542_15480: amino acid ABC transporter permease [K09971]
* AL542_15475: amino acid ABC transporter ATP-binding protein [K09972; EC 7.4.2.1]
* AL542_01005: amino acid ABC transporter substrate-binding protein [K16961]
* AL542_01010: amino acid ABC transporter permease [K16962]
* AL542_01015: amino acid ABC transporter ATP-binding protein [K16963]
* AL542_13795: nickel transporter [K10022]
* AL542_13805: amino acid ABC transporter permease [K10023]
* AL542_13800: ABC transporter [K10024]
* AL542_13790: histidine/lysine/arginine/ornithine ABC transporter ATP-binding protein HisP [K10025; EC 7.4.2.1]
* metQ (AL542_13660): MetQ/NlpA family lipoprotein [K02073]
* AL542_13665: ABC transporter permease [K02072]
* metN (AL542_13670): D-methionine ABC transporter, ATP-binding protein [K02071]
* urtA (AL542_01550): urea ABC transporter substrate-binding protein [K11959]
* urtB (AL542_01555): urea ABC transporter permease subunit UrtB [K11960]
* urtC (AL542_01560): urea ABC transporter permease subunit UrtC [K11961]
* urtD (AL542_01565): urea ABC transporter ATP-binding protein UrtD [K11962]
* urtE (AL542_01570): urea ABC transporter ATP-binding subunit UrtE [K11963]
* AL542_14465: oligopeptide ABC transporter substrate-binding protein OppA [K15580]
* AL542_14470: oligopeptide ABC transporter permease OppB [K15581]
* AL542_14475: oligopeptide ABC transporter permease OppC [K15582]
* oppD (AL542_14480): oligopeptide ABC transporter ATP-binding protein OppD [K15583]
* AL542_14485: oligopeptide ABC transporter ATP-binding protein OppF [K10823]
* AL542_09390: ABC transporter substrate-binding protein [K12368]
* AL542_09385: peptide ABC transporter permease [K12369]
* AL542_09380: dipeptide ABC transporter permease DppC [K12370]
* AL542_09375: dipeptide ABC transporter ATP-binding protein [K12371]
* dppF (AL542_09370): ABC transporter ATP-binding protein [K12372]
* AL542_14800: peptide ABC transporter substrate-binding protein SapA [K19226]
* AL542_14795: antimicrobial peptide ABC transporter permease SapB [K19227]
* AL542_14790: peptide ABC transporter permease SapC [K19228]
* AL542_14785: ABC transporter ATP-binding protein [K19229]
* AL542_14780: ABC transporter ATP-binding protein [K19230]
* AL542_13985: ABC transporter substrate-binding protein [K13893]
* AL542_13995: peptide ABC transporter permease [K13894]
* AL542_13990: peptide ABC transporter permease [K13895]
* AL542_16560: iron-siderophore ABC transporter substrate-binding protein [K23227]
* AL542_16555: Fe(3+)-hydroxamate ABC transporter permease FhuB [K23228]
* AL542_16565: iron ABC transporter substrate-binding protein [K10829; EC 7.2.2.16]
* AL542_12245: vitamin B12 ABC transporter substrate-binding protein BtuF [K06858]
* AL542_17250: vitamin B12 ABC transporter permease BtuC [K06073]
* AL542_17245: vitamin B12 ABC transporter ATP-binding protein BtuD [K06074; EC 7.6.2.8]
* AL542_04425: zinc ABC transporter substrate-binding protein [K09815]
* AL542_04435: zinc ABC transporter permease [K09816]
* AL542_04430: zinc ABC transporter ATP-binding protein ZnuC [K09817; EC 7.2.2.20]
* AL542_17920: energy-coupling factor transporter transmembrane protein EcfT [K16785]
* AL542_17460: lipopolysaccharide biosynthesis protein [K10107]
* AL542_17470: ABC transporter [K09688]
* AL542_17465: ABC transporter ATP-binding protein [K09689; EC 7.6.2.12]
* AL542_16130: lipoprotein-releasing system transmembrane subunit LolC [K09808]
* AL542_16140: lipoprotein-releasing ABC transporter permease subunit LolE [K09808]
* lolD (AL542_16135): lipoprotein-releasing ABC transporter ATP-binding protein LolD [K09810; EC 7.6.2.-]
* ccmD (AL542_05255): heme exporter protein CcmD [K02196]
* AL542_05260: heme ABC transporter permease [K02195]
* ccmB (AL542_05265): heme exporter protein CcmB [K02194]
* AL542_05270: cytochrome c biogenesis heme-transporting ATPase CcmA [K02193; EC 7.6.2.5]
* lptF (AL542_12075): LPS export ABC transporter permease LptF [K07091]
* AL542_12080: LPS export ABC transporter permease LptG [K11720]
* lptB (AL542_07660): LPS export ABC transporter ATP-binding protein [K06861; EC 7.5.2.5]
* AL542_09190: cell division protein FtsX [K09811]
* ftsE (AL542_09195): cell division ATP-binding protein FtsE [K09812]
* AL542_16155: lipid A ABC transporter ATP-binding protein/permease MsbA [K11085; EC 7.5.2.6]
* AL542_15410: ABC transporter ATP-binding protein [K18893]
* AL542_00160: type I secretion system permease/ATPase [K12541]
* AL542_12700: type I secretion system permease/ATPase [K12541]
* AL542_15695: hypothetical protein [K12541]
* AL542_07865: type I secretion system permease/ATPase [K12536]
* AL542_14550: thiol reductant ABC exporter subunit CydC [K16012]
* AL542_14555: thiol reductant ABC exporter subunit CydD [K16013]

The pathway described above: ABC transporters - Grimontia hollisae
KEGG pathway gho02010
Class: Environmental Information Processing > Membrane transport
